Protein glycosylation in Haloplanus rubicundus

Class: Protein modification. Proteins placed by automatic annotation (unreviewed entries).

Other members. Genes: DU500_08355 (A0A345E2K8), DU500_15395 (A0A345E681)
